L-phenylalanine biosynthesis in Maricaulis maris MCS10

Class: Amino-acid biosynthesis. Proteins placed by automatic annotation (unreviewed entries).

Sub-pathway: phenylpyruvate from prephenate
Step 1 of 1: prephenate dehydratase (EC 4.2.1.51); chorismate mutase (EC 5.4.99.5). Genes: Mmar10_1341 (Q0AQ04)
  prephenate + H(+) = 3-phenylpyruvate + CO2 + H2O [RHEA:21648]
  chorismate = prephenate [RHEA:13897]
